A KEGG organism pathway
Organism: Microcystis panniformis (Prokaryotes > Bacteria > Cyanobacteriota > Microcystis)
Derived from the reference map by orthology, which does not show that the pathway is active here.

Reaction sequence 1:
1. Carbamoyl phosphate + L-Ornithine => L-Citrulline. Carbamoyl phosphate + L-Ornithine <=> Orthophosphate + L-Citrulline (R01398, EC 2.1.3.3). Catalysed by ornithine carbamoyltransferase: VL20_3279.
2. L-Citrulline + L-Aspartate => N-(L-Arginino)succinate. ATP + L-Citrulline + L-Aspartate <=> AMP + Diphosphate + N-(L-Arginino)succinate (R01954, EC 6.3.4.5). Catalysed by argininosuccinate synthase: VL20_6307.
3. N-(L-Arginino)succinate => L-Arginine + Fumarate. N-(L-Arginino)succinate <=> Fumarate + L-Arginine (R01086, EC 4.3.2.1). Catalysed by argininosuccinate lyase: VL20_4533.

Reaction sequence 2:
1. Ammonia => L-Glutamine. ATP + L-Glutamate + Ammonia <=> ADP + Orthophosphate + L-Glutamine (R00253, EC 6.3.1.2). Catalysed by glutamine synthetase: VL20_4464, VL20_130.
2. L-Glutamine => Carbamoyl phosphate. 2 ATP + L-Glutamine + HCO3- + H2O <=> 2 ADP + Orthophosphate + L-Glutamate + Carbamoyl phosphate (R00575, EC 6.3.5.5). Catalysed by carbamoyl-phosphate synthase small subunit: VL20_5222.
3. Carbamoyl phosphate => L-Citrulline. Reaction R01398 (VL20_3279), as in step 1 of reaction sequence 1.
4. L-Citrulline => N-(L-Arginino)succinate. Reaction R01954 (VL20_6307), as in step 2 of reaction sequence 1.
5. N-(L-Arginino)succinate => L-Arginine. Reaction R01086 (VL20_4533), as in step 3 of reaction sequence 1.
6. L-Arginine => CO2 + Ammonia. L-Arginine + 2 H2O <=> L-Ornithine + CO2 + 2 Ammonia (R13308, EC 3.5.3.27). Catalysed by arginine dihydrolase / ornithine cyclodeaminase: VL20_2884.

Reaction sequence 3 (genes listed for only part of it):
1. L-Glutamate => N-Acetyl-L-glutamate. Acetyl-CoA + L-Glutamate <=> CoA + N-Acetyl-L-glutamate (R00259, EC 2.3.1.1). Catalysed by glutamate N-acetyltransferase / amino-acid N-acetyltransferase: VL20_1502.
2. N-Acetyl-L-glutamate => N-Acetyl-L-glutamate 5-phosphate. ATP + N-Acetyl-L-glutamate <=> ADP + N-Acetyl-L-glutamate 5-phosphate (R02649, EC 2.7.2.8). Catalysed by acetylglutamate kinase: VL20_4022.
3. N-Acetyl-L-glutamate 5-phosphate => N-Acetyl-L-glutamate 5-semialdehyde. N-Acetyl-L-glutamate 5-semialdehyde + Orthophosphate + NADP+ <=> N-Acetyl-L-glutamate 5-phosphate + NADPH + H+ (R03443, EC 1.2.1.38). Catalysed by N-acetyl-gamma-glutamyl-phosphate reductase: VL20_4512.
4. N-Acetyl-L-glutamate 5-semialdehyde => N-Acetylornithine. Reaction R02283. No gene is listed for this step.
5. N-Acetylornithine <=> L-Ornithine. N-Acetylornithine + L-Glutamate <=> L-Ornithine + N-Acetyl-L-glutamate (R02282, EC 2.3.1.35). Catalysed by glutamate N-acetyltransferase / amino-acid N-acetyltransferase: VL20_1502.

Further reactions:
* L-Glutamate <=> Ammonia. L-Glutamate + NADP+ + H2O <=> 2-Oxoglutarate + Ammonia + NADPH + H+ (R00248, EC 1.4.1.4). Catalysed by glutamate dehydrogenase (NADP+): VL20_237.
* L-Glutamine => Ammonia. L-Glutamine + H2O <=> L-Glutamate + Ammonia (R00256, EC 3.5.1.2, 6.3.5.5). Catalysed by glutaminase: VL20_4785, VL20_2463; carbamoyl-phosphate synthase small subunit: VL20_5222; phosphoribosylformylglycinamidine synthase subunit PurQ / glutaminase: VL20_946.
* Urea => Ammonia + HCO3-. Urea + 2 H2O <=> HCO3- + 2 Ammonia (R13420, EC 3.5.1.5). Catalysed by urease subunit alpha: VL20_2279; urease subunit beta: VL20_6070; urease subunit gamma: VL20_6069.
* 2-Oxoglutarate => L-Glutamate. L-Aspartate + 2-Oxoglutarate <=> Oxaloacetate + L-Glutamate (R00355, EC 2.6.1.1). Catalysed by aspartate aminotransferase: VL20_3135.

The pathway described above: Arginine biosynthesis - Microcystis panniformis
KEGG pathway mpk00220
Class: Metabolism > Amino acid metabolism

Modules complete in this genome:
* Arginine biosynthesis, ornithine => arginine (M00844)
